MapMan bin: Cellular respiration > oxidative phosphorylation > NADH dehydrogenase complex > non-core modules > alpha subcomplex > component NDUFA3/B9
Species: Physcomitrium patens
Database: MapMan bin assignment (MapMan store resource 542)
Identifier: 2.4.1.4.1.3
Parent bin: Cellular respiration > oxidative phosphorylation > NADH dehydrogenase complex > non-core modules > alpha subcomplex

Genes assigned to this bin (1):
- pp3c23_12490v3.1
